Pyrimidine degradation in Aristophania vespae DM15PD

Genome GCF_022459015.1 (Alphaproteobacteria); 4 of 7 orthologous groups present.

- PncA, Ureidoacrylate amidohydrolase (COG1335; EC 3.5.1.110): DM15PD_RS02090 (WP_272915909.1, 186 aa), DM15PD_RS03515 (WP_272916050.1, 194 aa)
- RidA, Enamine deaminase RidA (COG0251; EC 3.5.99.10): DM15PD_RS04755 (WP_160619252.1, 155 aa), DM15PD_RS05525 (WP_160618031.1, 116 aa)
- NfnB, Malonic semialdehyde reductase (COG0778; EC 1.1.1.298): DM15PD_RS02265 (WP_272915934.1, 216 aa), DM15PD_RS03450 (WP_272916040.1, 207 aa), DM15PD_RS03615 (WP_236646455.1, 279 aa), DM15PD_RS05730 (WP_272915351.1, 197 aa)
- YdfG, 3-hydroxy acid dehydrogenase (COG4221; 1.1.1.298;EC 1.1.1.381): DM15PD_RS05860 (WP_272915361.1, 258 aa)
Not found in this genome: SsuD (COG2141), RutF (COG1853), UraA (COG2233)
